Pathway: Citrate cycle (TCA cycle) - Aliisedimentitalea scapharcae
KEGG pathway asca00020
Organism: Aliisedimentitalea scapharcae (Prokaryotes > Bacteria > Alphaproteobacteria > Aliisedimentitalea)
The steps and any description are KEGG's general ones. This genome's genes are matched to them by orthology.
Class: Metabolism > Carbohydrate metabolism

[Citrate cycle (TCA cycle, Krebs cycle) (module M00009, complete in this genome)]
1. Acetyl-CoA + Oxaloacetate <=> Citrate. Citrate + CoA <=> Acetyl-CoA + H2O + Oxaloacetate (R00351, EC 2.3.3.1). Catalysed by citrate synthase: gltA (QEZ52_10075).
2. Citrate <=> Isocitrate. Citrate <=> cis-Aconitate + H2O (R01325, EC 4.2.1.3). Catalysed by aconitate hydratase A / 2-methylisocitrate dehydratase: acnA (QEZ52_09245). Then: Isocitrate <=> cis-Aconitate + H2O (R01900, EC 4.2.1.3). Catalysed by aconitate hydratase A / 2-methylisocitrate dehydratase: acnA. Alternatively: Citrate <=> Isocitrate (R01324, EC 4.2.1.3). Catalysed by aconitate hydratase A / 2-methylisocitrate dehydratase: acnA.
3. Isocitrate => 2-Oxoglutarate. Isocitrate + NADP+ <=> Oxalosuccinate + NADPH + H+ (R01899, EC 1.1.1.42). Catalysed by isocitrate dehydrogenase: QEZ52_21440, QEZ52_21480. Then: Oxalosuccinate <=> 2-Oxoglutarate + CO2 (R00268, EC 1.1.1.42). Catalysed by isocitrate dehydrogenase: QEZ52_21440, QEZ52_21480. Alternatively: Isocitrate + NADP+ <=> 2-Oxoglutarate + CO2 + NADPH + H+ (R00267, EC 1.1.1.42). Catalysed by isocitrate dehydrogenase: QEZ52_21440, QEZ52_21480.
4. 2-Oxoglutarate + Enzyme N6-(lipoyl)lysine => [Dihydrolipoyllysine-residue succinyltransferase] S-succinyldihydrolipoyllysine. 2-Oxoglutarate + Thiamin diphosphate <=> 3-Carboxy-1-hydroxypropyl-ThPP + CO2 (R00621, EC 1.2.4.2). Catalysed by 2-oxoglutarate dehydrogenase E1 component: QEZ52_05190. Then: 3-Carboxy-1-hydroxypropyl-ThPP + Enzyme N6-(lipoyl)lysine <=> [Dihydrolipoyllysine-residue succinyltransferase] S-succinyldihydrolipoyllysine + Thiamin diphosphate (R03316, EC 1.2.4.2). Catalysed by 2-oxoglutarate dehydrogenase E1 component: QEZ52_05190. Alternatively: 2-Oxoglutarate + Enzyme N6-(lipoyl)lysine <=> [Dihydrolipoyllysine-residue succinyltransferase] S-succinyldihydrolipoyllysine + CO2 (R01700, EC 1.2.4.2). Catalysed by 2-oxoglutarate dehydrogenase E1 component: QEZ52_05190.
5. [Dihydrolipoyllysine-residue succinyltransferase] S-succinyldihydrolipoyllysine <=> Succinyl-CoA + Enzyme N6-(dihydrolipoyl)lysine. Succinyl-CoA + Enzyme N6-(dihydrolipoyl)lysine <=> CoA + [Dihydrolipoyllysine-residue succinyltransferase] S-succinyldihydrolipoyllysine (R02570, EC 2.3.1.61). Catalysed by 2-oxoglutarate dehydrogenase E2 component (dihydrolipoamide succinyltransferase): odhB (QEZ52_05185).
6. Enzyme N6-(dihydrolipoyl)lysine <=> Enzyme N6-(lipoyl)lysine. Enzyme N6-(dihydrolipoyl)lysine + NAD+ <=> Enzyme N6-(lipoyl)lysine + NADH + H+ (R07618, EC 1.8.1.4). Catalysed by dihydrolipoyl dehydrogenase: lpdA (QEZ52_00865), lpdA (QEZ52_05175), lpdA (QEZ52_09840), lpdA (QEZ52_15615).
7. Succinyl-CoA <=> Succinate. ATP + Succinate + CoA <=> ADP + Orthophosphate + Succinyl-CoA (R00405, EC 6.2.1.5). Catalysed by succinyl-CoA synthetase alpha subunit: sucD (QEZ52_05200); succinyl-CoA synthetase beta subunit: sucC (QEZ52_05210).
8. Succinate <=> Fumarate. Quinone + Succinate <=> Hydroquinone + Fumarate (R02164, EC 1.3.5.1). Catalysed by succinate dehydrogenase flavoprotein subunit: sdhA (QEZ52_05265); succinate dehydrogenase iron-sulfur subunit: QEZ52_05285; succinate dehydrogenase cytochrome b subunit: sdhC (QEZ52_05255); succinate dehydrogenase membrane anchor subunit: sdhD (QEZ52_05260).
9. Fumarate <=> (S)-Malate. (S)-Malate <=> Fumarate + H2O (R01082, EC 4.2.1.2). Catalysed by fumarate hydratase, class II: fumC (QEZ52_11985).
10. (S)-Malate <=> Oxaloacetate. (S)-Malate + NAD+ <=> Oxaloacetate + NADH + H+ (R00342, EC 1.1.1.37). Catalysed by malate dehydrogenase: mdh (QEZ52_05215).

[Pyruvate oxidation, pyruvate => acetyl-CoA (module M00307, complete in this genome)]
1. Pyruvate + Thiamin diphosphate => 2-(alpha-Hydroxyethyl)thiamine diphosphate. Pyruvate + Thiamin diphosphate <=> 2-(alpha-Hydroxyethyl)thiamine diphosphate + CO2 (R00014, EC 1.2.4.1). Catalysed by pyruvate dehydrogenase E1 component subunit alpha: pdhA (QEZ52_09605); pyruvate dehydrogenase E1 component subunit beta: QEZ52_09600; pyruvate dehydrogenase E1 component: QEZ52_04085, QEZ52_22945.
2. 2-(alpha-Hydroxyethyl)thiamine diphosphate + Enzyme N6-(lipoyl)lysine <=> [Dihydrolipoyllysine-residue acetyltransferase] S-acetyldihydrolipoyllysine + Thiamin diphosphate (R03270, EC 1.2.4.1). Catalysed by pyruvate dehydrogenase E1 component subunit alpha: pdhA; pyruvate dehydrogenase E1 component subunit beta: QEZ52_09600; pyruvate dehydrogenase E1 component: QEZ52_04085, QEZ52_22945.
3. [Dihydrolipoyllysine-residue acetyltransferase] S-acetyldihydrolipoyllysine <=> Acetyl-CoA + Enzyme N6-(dihydrolipoyl)lysine. Acetyl-CoA + Enzyme N6-(dihydrolipoyl)lysine <=> CoA + [Dihydrolipoyllysine-residue acetyltransferase] S-acetyldihydrolipoyllysine (R02569, EC 2.3.1.12). Catalysed by pyruvate dehydrogenase E2 component (dihydrolipoyllysine-residue acetyltransferase): QEZ52_09595.
  Alternative to steps 1-3: Pyruvate => Acetyl-CoA. Pyruvate + CoA + NAD+ <=> Acetyl-CoA + CO2 + NADH + H+ (R00209, EC 1.2.1.104). Catalysed by pyruvate dehydrogenase E1 component subunit alpha: pdhA; pyruvate dehydrogenase E1 component subunit beta: QEZ52_09600; pyruvate dehydrogenase E1 component: QEZ52_04085, QEZ52_22945; dihydrolipoyl dehydrogenase: lpdA; pyruvate dehydrogenase E2 component (dihydrolipoyllysine-residue acetyltransferase): QEZ52_09595.
4. Enzyme N6-(dihydrolipoyl)lysine <=> Enzyme N6-(lipoyl)lysine. Reaction R07618 (lpdA), as in step 6 of module M00009.

[Further reactions]
  Oxaloacetate => Phosphoenolpyruvate. ATP + Oxaloacetate <=> ADP + Phosphoenolpyruvate + CO2 (R00341, EC 4.1.1.49). Catalysed by phosphoenolpyruvate carboxykinase (ATP): QEZ52_03480.
  Pyruvate => Oxaloacetate. ATP + Pyruvate + HCO3- <=> ADP + Orthophosphate + Oxaloacetate (R00344, EC 6.4.1.1). Catalysed by pyruvate carboxylase: QEZ52_15050.

[Modules complete in this genome]
  Citrate cycle, first carbon oxidation, oxaloacetate => 2-oxoglutarate (M00010)
  Citrate cycle, second carbon oxidation, 2-oxoglutarate => oxaloacetate (M00011)
  Gluconeogenesis, oxaloacetate => fructose-6P (M00003)
  Citrate cycle (TCA cycle, Krebs cycle) (M00009)
  Pyruvate oxidation, pyruvate => acetyl-CoA (M00307)
